Organism: Carpinus fangiana
Source: MapMan bin assignment (PLAZA 5.0)

Genes assigned to this bin (1):
- Cfa014840

MapMan bin: Chromatin organisation > post-translational histone modification > histone lysine methylation > class-I histone methyltransferase activities > PRC2 histone methylation complex > associated protein factors > chromatin-silencing modulator (BLI)
Identifier: 12.3.3.2.1.2.3
Parent bin: Chromatin organisation > post-translational histone modification > histone lysine methylation > class-I histone methyltransferase activities > PRC2 histone methylation complex > associated protein factors
